# Sulfur relay system - Chitinophaga pinensis
KEGG pathway cpi04122
Organism: Chitinophaga pinensis (Prokaryotes > Bacteria > Bacteroidota > Chitinophaga)
Genes are placed on KEGG's reference pathway by orthology. The organism may not use every step.
Class: Genetic Information Processing > Folding, sorting and degradation

Interactions and regulation (reference wiring, genes placed by orthology):
Cpin_0229 [iscS]/Cpin_1845 [iscS] activates Cpin_0764 [TST].
Cpin_0210 [moaD] binds Cpin_0214 [moeZR]/Cpin_7069 [moeZR].
Cpin_0210 [moaD] activates Cpin_0207 [MOCS2B].
Cpin_0229 [iscS]/Cpin_1845 [iscS] activates Cpin_0214 [moeZR]/Cpin_7069 [moeZR].

Genes:
Cpin_0229: Cysteine desulfurase [K04487; EC 2.8.1.7]
Cpin_1845: Cysteine desulfurase [K04487; EC 2.8.1.7]
Cpin_0764: Rhodanese domain protein [K01011; EC 2.8.1.1, 2.8.1.2]
Cpin_6834: tRNA(5-methylaminomethyl-2-thiouridylate)-methyl transferase [K00566; EC 2.8.1.13]
Cpin_0207: molybdopterin biosynthesis MoaE protein [K03635; EC 2.8.1.12]
Cpin_4135: molybdenum cofactor biosynthesis protein A [K03639; EC 4.1.99.22]
Cpin_0210: molybdopterin converting factor, subunit 1 [K03636]
Cpin_0214: UBA/THIF-type NAD/FAD binding protein [K21147; EC 2.7.7.80, 2.7.7.-, 2.8.1.11, 2.8.1.-]
Cpin_7069: UBA/THIF-type NAD/FAD binding protein [K21147; EC 2.7.7.80, 2.7.7.-, 2.8.1.11, 2.8.1.-]
Cpin_0202: molybdenum cofactor biosynthesis protein C [K03637; EC 4.6.1.17]
Cpin_0620: thiamine biosynthesis protein ThiS [K03154]
